RNA processing > organelle machinery > RNA modification > C-to-U RNA editing > PPR-type RNA editing factor activities > RNA editing factor (PPME)
Calamus simplicifolius, MapMan bin assignment (PLAZA 5.0)

Identifier: 16.11.3.3.4.58
Parent bin: RNA processing > organelle machinery > RNA modification > C-to-U RNA editing > PPR-type RNA editing factor activities

Genes assigned to this bin (1):
- CALSI_Maker00015385
